One subsystem of AGORA2 Streptococcus mitis ATCC 6249, a genome-scale metabolic model of Streptococcus mitis ATCC 6249, version 2.01: 6 reactions and 7 genes.

1. Alanyl Aminopeptidase (Cys-Gly), EC 3.4.11.1, 3.4.11.2, 3.4.11.23, 3.4.13.-, 3.4.13.18
   L-cysteinylglycine + H2O -> L-cysteine + Glycine  (cytosol)
   Genes: (HMPREF8571_RS06530 or WP_000631560.1) or HMPREF8571_RS03510
   Rhea 28786; KEGG R00899; MetaNetX MNXR95828

2. Gamma-glutamyltransferase, EC 2.3.2.2
   L-cysteinylglycine + L-glutamate -> Reduced glutathione + H2O  (cytosol)
   MetaNetX MNXR31648

3. glutathione:NADP+ oxidoreductase (CoA-acylating)
   CoA + Reduced glutathione + NADP+ <-> CoA-glutathione + NADPH  (cytosol)
   Genes: WP_000691457.1 or HMPREF8571_RS02345

4. Glutathione: 15-HPETE oxidoreductase
   15(S)-HPETE(1-) + 2 Reduced glutathione <-> Oxidized glutathione + H2O + (15S)-15-Hydroxy-5,8,11-cis-13-trans-eicosatetraenoate  (cytosol)
   Genes: WP_000200908.1

5. glutathione disulfide reductase, EC 1.8.1.7
   2 Reduced glutathione + NADP+ <-> Oxidized glutathione + H+ + NADPH  (cytosol)
   Genes: HMPREF8571_RS08075
   MetaNetX MNXR2826

6. Glutathione Peroxidase, EC 1.11.1.9
   2 Reduced glutathione + Hydrogen peroxide -> Oxidized glutathione + 2 H2O  (cytosol)
   Genes: WP_000200908.1 or WP_000200908.1
   MetaNetX MNXR2828

Genes: HMPREF8571_RS06530, WP_000631560.1, HMPREF8571_RS03510, WP_000691457.1, HMPREF8571_RS02345, WP_000200908.1, HMPREF8571_RS08075

Subsystem: Glutathione metabolism